Selenocompound metabolism - Leadbetterella byssophila
KEGG pathway lby00450
Organism: Leadbetterella byssophila (Prokaryotes > Bacteria > Bacteroidota > Leadbetterella)
Derived from the reference map by orthology, which does not show that the pathway is active here.
Class: Metabolism > Metabolism of other amino acids

Reactions:
- L-Selenocysteine => L-Alanine + Hydrogen selenide. L-Selenocysteine + Reduced acceptor <=> Hydrogen selenide + L-Alanine + Acceptor (R03599, EC 4.4.1.16). Catalysed by cysteine desulfurase / selenocysteine lyase: Lbys_0844.
- Selenate => Adenylyl selenate. ATP + Selenate <=> Diphosphate + Adenylyl selenate (R04929, EC 2.7.7.4). Catalysed by sulfate adenylyltransferase subunit 1: Lbys_1795; sulfate adenylyltransferase subunit 2: Lbys_1794.
- L-Selenocystathionine => Selenohomocysteine. L-Selenocystathionine + H2O <=> Selenohomocysteine + Ammonia + Pyruvate (R04941, EC 4.4.1.13). Catalysed by cysteine-S-conjugate beta-lyase: Lbys_0607.
- Selenohomocysteine => L-Selenomethionine. Selenohomocysteine + 5-Methyltetrahydropteroyltri-L-glutamate <=> L-Selenomethionine + Tetrahydropteroyltri-L-glutamate (R09365, EC 2.1.1.13, 2.1.1.14). Catalysed by 5-methyltetrahydrofolate--homocysteine methyltransferase: Lbys_0863; 5-methyltetrahydropteroyltriglutamate--homocysteine methyltransferase: Lbys_2089.
- L-Selenomethionine => Selenomethionyl-tRNA(Met). ATP + L-Selenomethionine + tRNA(Met) <=> AMP + Diphosphate + Selenomethionyl-tRNA(Met) (R04773, EC 6.1.1.10). Catalysed by methionyl-tRNA synthetase: Lbys_2713.
- Selenite => Hydrogen selenide. Hydrogen selenide + 3 NADP+ + 3 H2O <=> Selenite + 3 NADPH + 5 H+ (R03596, EC 1.8.1.9). Catalysed by thioredoxin reductase (NADPH): Lbys_1281.
- Methylselenic acid => Methaneselenol. 2 NADPH + 2 H+ + Methylselenic acid <=> 2 NADP+ + 2 H2O + Methaneselenol (R09372, EC 1.8.1.9). Catalysed by thioredoxin reductase (NADPH): Lbys_1281.
